Butanoate metabolism - Aneurinibacillus uraniidurans
KEGG pathway aud00650
Organism: Aneurinibacillus uraniidurans (Prokaryotes > Bacteria > Bacilli > Aneurinibacillus)
Projected from a reference pathway through KEGG orthologs, so not all of it need apply to this organism.
Only part of this genome's gene assignments is listed here.
Class: Metabolism > Carbohydrate metabolism

[Reactions]
Acetyl-CoA <=> Acetoacetyl-CoA. 2 Acetyl-CoA <=> CoA + Acetoacetyl-CoA (R00238, EC 2.3.1.9). Catalysed by acetyl-CoA C-acetyltransferase: PO771_00935.
4-Aminobutanoate <=> Succinate semialdehyde. 4-Aminobutanoate + 2-Oxoglutarate <=> Succinate semialdehyde + L-Glutamate (R01648, EC 2.6.1.19). Catalysed by 4-aminobutyrate aminotransferase / (S)-3-amino-2-methylpropionate transaminase / 5-aminovalerate transaminase: gabT (PO771_13260), gabT (PO771_16485).
Succinate <=> Fumarate. Quinone + Succinate <=> Hydroquinone + Fumarate (R02164, EC 1.3.5.1). Catalysed by succinate dehydrogenase flavoprotein subunit: sdhA (PO771_03665); succinate dehydrogenase iron-sulfur subunit: sdhB (PO771_03670).
Pyruvate => (S)-2-Acetolactate. (S)-2-Acetolactate + CO2 <=> 2 Pyruvate (R00226, EC 2.2.1.6). Catalysed by acetolactate synthase I/II/III large subunit: ilvB (PO771_03400), PO771_04380; acetolactate synthase I/III small subunit: ilvN (PO771_03405).
Pyruvate => Acetyl-CoA. 2 Reduced ferredoxin + Acetyl-CoA + CO2 + 2 H+ <=> 2 Oxidized ferredoxin + Pyruvate + CoA (R01196, EC 1.2.7.11). Catalysed by 2-oxoglutarate/2-oxoacid ferredoxin oxidoreductase subunit beta: PO771_12230.
Crotonoyl-CoA <=> (S)-3-Hydroxybutanoyl-CoA. (S)-3-Hydroxybutanoyl-CoA <=> Crotonoyl-CoA + H2O (R03026, EC 4.2.1.150). Catalysed by short-chain-enoyl-CoA hydratase: PO771_19235.
(S)-3-Hydroxybutanoyl-CoA <=> Acetoacetyl-CoA. (S)-3-Hydroxybutanoyl-CoA + NAD+ <=> Acetoacetyl-CoA + NADH + H+ (R01975, EC 1.1.1.35). Catalysed by 3-hydroxyacyl-CoA dehydrogenase: PO771_08030.
(R)-3-Hydroxybutanoyl-CoA <=> Acetoacetyl-CoA. (R)-3-Hydroxybutanoyl-CoA + NADP+ <=> Acetoacetyl-CoA + NADPH + H+ (R01977, EC 1.1.1.36). Catalysed by acetoacetyl-CoA reductase: PO771_14200.
